Threonine and Lysine Metabolism in Terrimonas ferruginea DSM 30193
Subsystem of EMBL GEMs Terrimonas ferruginea DSM 30193, a genome-scale metabolic model of Terrimonas ferruginea DSM 30193. It holds 13 reactions and 18 genes.
The model file names no subsystems; reactions are grouped by the subsystem or pathway that their identifiers have in BiGG, VMH, KEGG or MetaCyc, so a group may be only a fragment of its pathway.

- L-Aspartate + ATP ⇌ 4-Phospho-L-aspartate + ADP in the cytosol. Aspartate kinase (EC 2.7.2.4), encoded by WP_028787026.1 or WP_028789152.1.
- L-Aspartate 4-semialdehyde + Nicotinamide adenine dinucleotide phosphate + Phosphate ⇌ 4-Phospho-L-aspartate + H+ + Nicotinamide adenine dinucleotide phosphate - reduced in the cytosol. Aspartate-semialdehyde dehydrogenase (EC 1.2.1.11), encoded by WP_028786464.1.
- L-Allo-threonine + Nicotinamide adenine dinucleotide phosphate ⇌ L-2-Amino-3-oxobutanoate + H+ + Nicotinamide adenine dinucleotide phosphate - reduced in the cytosol. L-allo-threonine dehydrogenase (EC 1.1.1.381), encoded by WP_028787224.1 or WP_038008630.1.
- L-Homoserine + Nicotinamide adenine dinucleotide phosphate ⇌ L-Aspartate 4-semialdehyde + H+ + Nicotinamide adenine dinucleotide phosphate - reduced in the cytosol. Homoserine dehydrogenase (NADPH) (EC 1.1.1.3), encoded by WP_028787026.1 or WP_028788831.1.
- L-Aspartate 4-semialdehyde + Pyruvate → 2,3-Dihydrodipicolinate + H+ + 2 H2O in the cytosol. Dihydrodipicolinate synthase, encoded by WP_028787307.1 or WP_028788621.1 or WP_028788623.1.
- 2,3-Dihydrodipicolinate + H+ + Nicotinamide adenine dinucleotide phosphate - reduced → Nicotinamide adenine dinucleotide phosphate + 2,3,4,5-Tetrahydrodipicolinate in the cytosol. Dihydrodipicolinate reductase (NADPH) (EC 1.3.1.26), encoded by WP_028788662.1.
- H2O + Succinyl-CoA + 2,3,4,5-Tetrahydrodipicolinate → Coenzyme A + N-Succinyl-2-L-amino-6-oxoheptanedioate in the cytosol. Tetrahydrodipicolinate succinylase (EC 2.3.1.117), encoded by WP_028789235.1 or WP_038008450.1.
- 2-Oxoglutarate + N-Succinyl-LL-2,6-diaminoheptanedioate ⇌ L-Glutamate + N-Succinyl-2-L-amino-6-oxoheptanedioate in the cytosol. Succinyldiaminopimelate transaminase (EC 2.6.1.17), encoded by WP_038008064.1.
- ATP + L-Homoserine → ADP + H+ + O-Phospho-L-homoserine in the cytosol. Homoserine kinase (EC 2.7.1.39), encoded by WP_028787025.1.
- H2O + O-Phospho-L-homoserine → Phosphate + L-Threonine in the cytosol. Threonine synthase (EC 4.2.3.1), encoded by WP_028787024.1.
- H2O + N-Succinyl-LL-2,6-diaminoheptanedioate → LL-2,6-Diaminoheptanedioate + Succinate in the cytosol. Succinyl-diaminopimelate desuccinylase (EC 3.5.1.18), encoded by WP_028787381.1.
- LL-2,6-Diaminoheptanedioate ⇌ Meso-2,6-Diaminoheptanedioate in the cytosol. Diaminopimelate epimerase (EC 5.1.1.7), encoded by WP_028788715.1.
- Meso-2,6-Diaminoheptanedioate + H+ → CO2 + L-Lysine in the cytosol. Diaminopimelate decarboxylase (EC 4.1.1.20), encoded by WP_028788795.1.

Genes: WP_028786464.1, WP_028787026.1, WP_028789152.1, WP_028787224.1, WP_038008630.1, WP_028788795.1, WP_028788715.1, WP_028788662.1, WP_028787307.1, WP_028788621.1, WP_028788623.1, WP_028788831.1, WP_028787025.1, WP_028787381.1, WP_038008064.1, WP_028789235.1, WP_038008450.1, WP_028787024.1